Pyrimidine metabolism - Enterococcus montenegrensis
KEGG pathway ems00240
Organism: Enterococcus montenegrensis (Prokaryotes > Bacteria > Bacilli > Enterococcus)
Genes are placed on KEGG's reference pathway by orthology. The organism may not use every step.
Class: Metabolism > Nucleotide metabolism

[Pyrimidine deoxyribonucleotide biosynthesis, UDP => dTTP (module M00938, complete in this genome)]
Step 1: UDP => dUDP. dUDP + Thioredoxin disulfide + H2O <=> Thioredoxin + UDP (R02018, EC 1.17.4.1). Catalysed by ribonucleoside-diphosphate reductase alpha chain: nrdE (P3T75_03190); ribonucleoside-diphosphate reductase beta chain: nrdF (P3T75_03185).
Step 2: dUDP <=> dUTP. ATP + dUDP <=> ADP + dUTP (R02331, EC 2.7.4.6). Catalysed by nucleoside-diphosphate kinase: ndk (P3T75_08750).
Step 3: dUTP => dUMP. dUTP + H2O <=> dUMP + Diphosphate (R02100, EC 3.6.1.23). Catalysed by dUTP diphosphatase: P3T75_12965.
Step 4: dUMP => dTMP. dUMP + 5,10-Methylenetetrahydrofolate <=> Dihydrofolate + dTMP (R02101, EC 2.1.1.45). Catalysed by thymidylate synthase: P3T75_08285.
Step 5: dTMP => dTDP. ATP + dTMP <=> ADP + dTDP (R02094, EC 2.7.4.9). Catalysed by dTMP kinase: tmk (P3T75_09410).
Step 6: dTDP <=> dTTP. ATP + dTDP <=> ADP + dTTP (R02093, EC 2.7.4.6). Catalysed by nucleoside-diphosphate kinase: ndk.

[Pyrimidine ribonucleotide biosynthesis, UMP => UDP/UTP,CDP/CTP (module M00052, complete in this genome)]
Step 1: UMP <=> UDP. ATP + UMP <=> ADP + UDP (R00158, EC 2.7.4.22). Catalysed by uridylate kinase: pyrH (P3T75_07845).
Step 2: UDP <=> UTP. ATP + UDP <=> ADP + UTP (R00156, EC 2.7.4.6). Catalysed by nucleoside-diphosphate kinase: ndk.
Step 3: UTP => CTP. ATP + UTP + Ammonia <=> ADP + Orthophosphate + CTP (R00571, EC 6.3.4.2). Catalysed by CTP synthase: P3T75_09780. Alternatively: ATP + UTP + L-Glutamine + H2O <=> ADP + Orthophosphate + CTP + L-Glutamate (R00573, EC 6.3.4.2). Catalysed by CTP synthase: P3T75_09780.
Step 4: CTP <=> CDP. ATP + CDP <=> ADP + CTP (R00570, EC 2.7.4.6). Catalysed by nucleoside-diphosphate kinase: ndk.

[Deoxyribonucleotide biosynthesis, ADP/GDP/CDP/UDP => dATP/dGTP/dCTP/dUTP (module M00053, complete in this genome)]
Step 1: ADP => dADP. dADP + Thioredoxin disulfide + H2O <=> Thioredoxin + ADP (R02017, EC 1.17.4.1). Catalysed by ribonucleoside-diphosphate reductase alpha chain: nrdE; ribonucleoside-diphosphate reductase beta chain: nrdF.
Step 2: dADP => dATP. ATP + dADP <=> ADP + dATP (R01137, EC 2.7.4.6). Catalysed by nucleoside-diphosphate kinase: ndk.
Step 3: New starting compound: GDP => dGDP. dGDP + Thioredoxin disulfide + H2O <=> GDP + Thioredoxin (R02019, EC 1.17.4.1). Catalysed by ribonucleoside-diphosphate reductase alpha chain: nrdE; ribonucleoside-diphosphate reductase beta chain: nrdF.
Step 4: dGDP => dGTP. ATP + dGDP <=> ADP + dGTP (R01857, EC 2.7.4.6). Catalysed by nucleoside-diphosphate kinase: ndk.
Step 5: New starting compound: CDP => dCDP. dCDP + Thioredoxin disulfide + H2O <=> Thioredoxin + CDP (R02024, EC 1.17.4.1). Catalysed by ribonucleoside-diphosphate reductase alpha chain: nrdE; ribonucleoside-diphosphate reductase beta chain: nrdF.
Step 6: dCDP <=> dCTP. ATP + dCDP <=> ADP + dCTP (R02326, EC 2.7.4.6). Catalysed by nucleoside-diphosphate kinase: ndk.
Step 7: New starting compound: UDP => dUDP. Reaction R02018 (nrdE, nrdF), as in step 1 of module M00938.
Step 8: dUDP <=> dUTP. Reaction R02331 (ndk), as in step 2 of module M00938.

[De novo pyrimidine biosynthesis, glutamine (+ PRPP) => UMP (module M00051, partly present)]
Step 1: L-Glutamine => Carbamoyl phosphate. 2 ATP + L-Glutamine + HCO3- + H2O <=> 2 ADP + Orthophosphate + L-Glutamate + Carbamoyl phosphate (R00575, EC 6.3.5.5). Catalysed by carbamoyl-phosphate synthase large subunit: carB (P3T75_06795); carbamoyl-phosphate synthase small subunit: P3T75_06790.
Step 2: Carbamoyl phosphate => N-Carbamoyl-L-aspartate. Carbamoyl phosphate + L-Aspartate <=> Orthophosphate + N-Carbamoyl-L-aspartate (R01397, EC 2.1.3.2). Catalysed by aspartate carbamoyltransferase catalytic subunit: P3T75_06780.
Step 3: N-Carbamoyl-L-aspartate <=> (S)-Dihydroorotate. (S)-Dihydroorotate + H2O <=> N-Carbamoyl-L-aspartate (R01993, EC 3.5.2.3). Catalysed by dihydroorotase: P3T75_06785.
Step 4: (S)-Dihydroorotate <=> Orotate. (S)-Dihydroorotate + Fumarate <=> Orotate + Succinate (R01867, EC 1.3.98.1). Catalysed by dihydroorotate dehydrogenase (fumarate): P3T75_07210. Alternatively: (S)-Dihydroorotate + NAD+ <=> Orotate + H+ + NADH (R01869, EC 1.3.1.14). Catalysed by dihydroorotate dehydrogenase electron transfer subunit: P3T75_06800; dihydroorotate dehydrogenase (NAD+) catalytic subunit: P3T75_06805.
Step 5: Orotate + 5-Phospho-alpha-D-ribose 1-diphosphate <=> Orotidine 5'-phosphate. Orotidine 5'-phosphate + Diphosphate <=> Orotate + 5-Phospho-alpha-D-ribose 1-diphosphate (R01870, EC 2.4.2.10). Catalysed by orotate phosphoribosyltransferase: pyrE (P3T75_06815).
Step 6: Orotidine 5'-phosphate => UMP. Orotidine 5'-phosphate <=> UMP + CO2 (R00965, EC 4.1.1.23). Catalysed by orotidine-5'-phosphate decarboxylase: pyrF (P3T75_06810).

[Further reactions]
Uracil => UMP. UMP + Diphosphate <=> Uracil + 5-Phospho-alpha-D-ribose 1-diphosphate (R00966, EC 2.4.2.9). Catalysed by uracil phosphoribosyltransferase: upp (P3T75_11065); pyrimidine operon attenuation protein / uracil phosphoribosyltransferase: pyrR (P3T75_06775).
Uridine => UMP. ATP + Uridine <=> ADP + UMP (R00964, EC 2.7.1.48). Catalysed by uridine kinase: udk (P3T75_02065).
Uridine => UMP. UTP + Uridine <=> UDP + UMP (R00967). Catalysed by uridine kinase: udk.
Uridine => UMP. GTP + Uridine <=> GDP + UMP (R00968, EC 2.7.1.48). Catalysed by uridine kinase: udk.
Uridine => UMP. ITP + Uridine <=> IDP + UMP (R00970). Catalysed by uridine kinase: udk.
Uridine <=> Uracil. Uridine + Orthophosphate <=> Uracil + alpha-D-Ribose 1-phosphate (R01876, EC 2.4.2.2). Catalysed by pyrimidine-nucleoside phosphorylase: P3T75_01215.
Uridine => UMP. dGTP + Uridine <=> dGDP + UMP (R01880). Catalysed by uridine kinase: udk.
Uridine => UMP. dTTP + Uridine <=> dTDP + UMP (R02097). Catalysed by uridine kinase: udk.
Uridine => UMP. dCTP + Uridine <=> dCDP + UMP (R02327). Catalysed by uridine kinase: udk.
Uridine => UMP. dUTP + Uridine <=> dUDP + UMP (R02332). Catalysed by uridine kinase: udk.
dUMP => dUDP. ATP + dUMP <=> ADP + dUDP (R02098, EC 2.7.4.9). Catalysed by dTMP kinase: tmk.
Deoxyuridine => dUMP. ATP + Deoxyuridine <=> ADP + dUMP (R02099, EC 2.7.1.21). Catalysed by thymidine kinase: P3T75_11100.
Deoxyuridine <=> Uracil. Deoxyuridine + Orthophosphate <=> Uracil + 2-Deoxy-D-ribose 1-phosphate (R02484, EC 2.4.2.2). Catalysed by pyrimidine-nucleoside phosphorylase: P3T75_01215.
Thymidine => dTMP. ATP + Thymidine <=> ADP + dTMP (R01567, EC 2.7.1.21). Catalysed by thymidine kinase: P3T75_11100.
Thymidine <=> Thymine + 2-Deoxy-D-ribose 1-phosphate. Thymidine + Orthophosphate <=> Thymine + 2-Deoxy-D-ribose 1-phosphate (R01570, EC 2.4.2.2). Catalysed by pyrimidine-nucleoside phosphorylase: P3T75_01215.
dTTP => dTMP. dTTP + H2O <=> dTMP + Diphosphate (R11323, EC 3.6.1.-). Catalysed by nucleoside triphosphate pyrophosphatase: P3T75_01880.
UTP => UMP. UTP + H2O <=> UMP + Diphosphate (R00662, EC 3.6.1.-). Catalysed by nucleoside triphosphate pyrophosphatase: P3T75_01880.
UTP => dUTP. UTP + Formate <=> dUTP + CO2 + H2O (R11635, EC 1.1.98.6). Catalysed by ribonucleoside-triphosphate reductase (formate): nrdD (P3T75_09370).
CTP => CMP. CTP + H2O <=> CMP + Diphosphate (R00515, EC 3.6.1.-). Catalysed by nucleoside triphosphate pyrophosphatase: P3T75_01880.
Cytosine <=> Cytidine. Cytidine + Orthophosphate <=> Cytosine + alpha-D-Ribose 1-phosphate (R02296, EC 2.4.2.2). Catalysed by pyrimidine-nucleoside phosphorylase: P3T75_01215.
Cytidine => CMP. ATP + Cytidine <=> ADP + CMP (R00513, EC 2.7.1.48). Catalysed by uridine kinase: udk.
Cytidine => CMP. UTP + Cytidine <=> UDP + CMP (R00516). Catalysed by uridine kinase: udk.
CMP <=> CDP. ATP + CMP <=> ADP + CDP (R00512, EC 2.7.4.25). Catalysed by CMP/dCMP kinase: cmk (P3T75_08125).
dCMP => dUMP. dCMP + H2O <=> dUMP + Ammonia (R01663, EC 3.5.4.12). Catalysed by dCMP deaminase: P3T75_07285.
dCMP <=> dCDP. ATP + dCMP <=> ADP + dCDP (R01665, EC 2.7.4.25). Catalysed by CMP/dCMP kinase: cmk.
2'-Deoxy-5-hydroxymethylcytidine-5'-diphosphate => 2'-Deoxy-5-hydroxymethylcytidine-5'-triphosphate. 2'-Deoxy-5-hydroxymethylcytidine-5'-diphosphate + ATP <=> 2'-Deoxy-5-hydroxymethylcytidine-5'-triphosphate + ADP (R00139, EC 2.7.4.6). Catalysed by nucleoside-diphosphate kinase: ndk.
Deoxycytidine => Deoxyuridine. Deoxycytidine + H2O <=> Deoxyuridine + Ammonia (R02485, EC 3.5.4.5). Catalysed by cytidine deaminase: P3T75_01225.
Cytidine => CMP. GTP + Cytidine <=> GDP + CMP (R00517, EC 2.7.1.48). Catalysed by uridine kinase: udk.
Cytidine => CMP. dATP + Cytidine <=> dADP + CMP (R01548). Catalysed by uridine kinase: udk.
Cytidine => Uridine. Cytidine + H2O <=> Uridine + Ammonia (R01878, EC 3.5.4.5). Catalysed by cytidine deaminase: P3T75_01225.
Cytidine => CMP. dGTP + Cytidine <=> dGDP + CMP (R02091). Catalysed by uridine kinase: udk.
Cytidine => CMP. dCTP + Cytidine <=> dCDP + CMP (R02371). Catalysed by uridine kinase: udk.
Cytidine => CMP. dUTP + Cytidine <=> dUDP + CMP (R02372). Catalysed by uridine kinase: udk.
CTP => dCTP. CTP + Formate <=> dCTP + CO2 + H2O (R11636, EC 1.1.98.6). Catalysed by ribonucleoside-triphosphate reductase (formate): nrdD.
2',3'-Cyclic UMP => 3'-UMP. 2',3'-Cyclic UMP + H2O <=> 3'-UMP (R03538, EC 3.1.4.16). Catalysed by 2',3'-cyclic-nucleotide 2'-phosphodiesterase / 3'-nucleotidase: P3T75_00890; 2',3'-cyclic-nucleotide 2'-phosphodiesterase: P3T75_01855.
3'-UMP => Uridine. 3'-UMP + H2O <=> Uridine + Orthophosphate (R01877, EC 3.1.3.6). Catalysed by 2',3'-cyclic-nucleotide 2'-phosphodiesterase / 3'-nucleotidase: P3T75_00890.
2',3'-Cyclic CMP => 3'-CMP. 2',3'-Cyclic CMP + H2O <=> 3'-CMP (R03929, EC 3.1.4.16). Catalysed by 2',3'-cyclic-nucleotide 2'-phosphodiesterase / 3'-nucleotidase: P3T75_00890; 2',3'-cyclic-nucleotide 2'-phosphodiesterase: P3T75_01855.
3'-CMP => Cytidine. 3'-CMP + H2O <=> Cytidine + Orthophosphate (R02370, EC 3.1.3.6). Catalysed by 2',3'-cyclic-nucleotide 2'-phosphodiesterase / 3'-nucleotidase: P3T75_00890.

[Compounds on the reference map, across all species]
UDP; DNA; RNA; CMP; CTP; L-Glutamine; UTP; Urea; beta-Alanine; UMP; Uracil; CDP; 5-Phospho-alpha-D-ribose 1-diphosphate; Carbamoyl phosphate; Thymine; Thymidine; 3-Oxopropanoate; dCMP; Orotate; Uridine; (S)-Dihydroorotate; dTDP; dTMP; dUMP; Cytosine; Malonate; 5,6-Dihydrouracil; N-Carbamoyl-L-aspartate; dCTP; dTTP; dUTP; Cytidine; Deoxyuridine; 2-Deoxy-D-ribose 1-phosphate; dCDP; Barbiturate; Deoxycytidine; 3',5'-Cyclic CMP; 3-Hydroxypropanoate; Orotidine 5'-phosphate; Pseudouridine 5'-phosphate; (R)-3-Amino-2-methylpropanoate; dUDP; 3'-UMP; Carbamate; Pseudouridine; Methylmalonate; 2',3'-Cyclic CMP; 2',3'-Cyclic UMP; 5-Methylcytosine; 3-Ureidopropionate; 5-Hydroxymethyldeoxycytidylate; 5-Methylbarbiturate; 3'-CMP; P1,P4-Bis(5'-uridyl) tetraphosphate; 2'-Deoxy-5-hydroxymethylcytidine-5'-diphosphate; 2'-Deoxy-5-hydroxymethylcytidine-5'-triphosphate; 3-Oxo-3-ureidopropanoate; (Z)-3-Ureidoacrylate peracid; (Z)-3-Peroxyaminoacrylate; Aminoacrylate; Ureidoacrylate; 3-Oxo-3-ureidoisobutyrate; (R)-5,6-Dihydrothymine; (R)-3-Ureidoisobutyrate; 3',5'-Cyclic UMP

[Modules complete in this genome]
Pyrimidine ribonucleotide biosynthesis, UMP => UDP/UTP,CDP/CTP (M00052)
Deoxyribonucleotide biosynthesis, ADP/GDP/CDP/UDP => dATP/dGTP/dCTP/dUTP (M00053)
Pyrimidine deoxyribonucleotide biosynthesis, UDP => dTTP (M00938)

[Related pathways]
Pentose phosphate pathway; Arginine biosynthesis; Alanine, aspartate and glutamate metabolism; Valine, leucine and isoleucine degradation; beta-Alanine metabolism
